Organism: Magnolia biondii
Source: MapMan bin assignment (PLAZA 5.0)

Deubiquitinase (8):
MBI18_g34963_MAGBIO MBI09_g35837_MAGBIO MBI19_g18111_MAGBIO MBI19_g45472_MAGBIO MBI18_g09590_MAGBIO MBI19_g18112_MAGBIO MBI19_g37504_MAGBIO MBI16_g05564_MAGBIO

Deubiquitinase recruiting protein (1):
MBI06_g17215_MAGBIO

MapMan bin: Vesicle trafficking > endocytic trafficking > ubiquitylated cargo adaptation > cargo deubiquitination
Identifier: 22.4.3.2
Parent bin: Vesicle trafficking > endocytic trafficking > ubiquitylated cargo adaptation
Child terms with annotated genes: Vesicle trafficking > endocytic trafficking > ubiquitylated cargo adaptation > cargo deubiquitination > deubiquitinase (AMSH) (8); Vesicle trafficking > endocytic trafficking > ubiquitylated cargo adaptation > cargo deubiquitination > deubiquitinase recruiting protein (BRO1) (1)
